MapMan bin: Phytohormone action > abscisic acid > biosynthesis > xanthoxin oxidase (ABA2)
Species: Solanum lycopersicum
Database: MapMan bin assignment (MapMan store resource 539)
Identifier: 11.1.1.5
Parent bin: Phytohormone action > abscisic acid > biosynthesis

Genes assigned to this bin (2):
- LOC101254297 ((+)-borneol dehydrogenase 2)
- Solyc04g071960
